D-ribose degradation in Corynebacterium endometrii

Class: Carbohydrate metabolism. Proteins placed by automatic annotation (unreviewed entries).

Sub-pathway: D-ribose 5-phosphate from beta-D-ribopyranose
Step 2 of 2: ribokinase (EC 2.7.1.15). Genes: rbsK (CENDO_02680, A0A4P7QGD2)
  D-ribose + ATP = D-ribose 5-phosphate + ADP + H(+) [RHEA:13697]
